Glycogen biosynthesis in Cellulomonas shaoxiangyii

Class: Glycan biosynthesis. Proteins placed by automatic annotation (unreviewed entries).

Member: glucose-1-phosphate adenylyltransferase (EC 2.7.7.27). Genes: glgC (E5225_09800, A0A4P7SJ33)
  alpha-D-glucose 1-phosphate + ATP + H(+) = ADP-alpha-D-glucose + diphosphate [RHEA:12120]
Member: maltokinase (EC 2.7.1.175). Genes: E5225_12515 (A0A4P7SNQ5)
  D-maltose + ATP = alpha-maltose 1-phosphate + ADP + H(+) [RHEA:31915]
Other members. Genes: glgB (E5225_12555, A0A4P7SJI7)
